Taurine and hypotaurine metabolism - Delphinapterus leucas (beluga whale)
KEGG pathway dle00430
Organism: Delphinapterus leucas (beluga whale) (Eukaryotes > Animals > Mammals > Artiodactyla)
Projected from a reference pathway through KEGG orthologs, so not all of it need apply to this organism.
Class: Metabolism > Metabolism of other amino acids

## Reactions
- L-Cysteine => 3-Sulfino-L-alanine. L-Cysteine + Oxygen <=> 3-Sulfino-L-alanine (R00893, EC 1.13.11.20). Catalysed by cysteine dioxygenase: CDO1 (111183473).
- L-Cysteate => Taurine. L-Cysteate <=> Taurine + CO2 (R01682, EC 4.1.1.15, 4.1.1.29). Catalysed by glutamate decarboxylase: GAD1 (111172851), GAD2 (111178069); sulfinoalanine decarboxylase / aspartate 1-decarboxylase: GADL1 (111164343), CSAD (111173951).
- Taurine => 5-L-Glutamyl-taurine. (5-L-Glutamyl)-peptide + Taurine <=> Peptide + 5-L-Glutamyl-taurine (R01687, EC 2.3.2.2). Catalysed by gamma-glutamyltranspeptidase / glutathione hydrolase: GGT7 (111184246); gamma-glutamyltranspeptidase / glutathione hydrolase / leukotriene-C4 hydrolase: GGT5 (111163039), GGT1 (111163040).
- Taurine => Taurocholate. Choloyl-CoA + Taurine <=> CoA + Taurocholate (R03720, EC 2.3.1.65). Catalysed by bile acid-CoA:amino acid N-acyltransferase: BAAT (111188015).
- 3-Sulfino-L-alanine => Hypotaurine. 3-Sulfino-L-alanine <=> Hypotaurine + CO2 (R02466, EC 4.1.1.15, 4.1.1.29). Catalysed by glutamate decarboxylase: GAD1, GAD2; sulfinoalanine decarboxylase / aspartate 1-decarboxylase: GADL1, CSAD.
- Hypotaurine => Taurine. Hypotaurine + NADPH + H+ + Oxygen <=> Taurine + NADP+ + H2O (R12959, EC 1.8.1.-). Catalysed by dimethylaniline monooxygenase (N-oxide forming) / hypotaurine monooxygenase: FMO1 (111167360), FMO3 (111167327), FMO2 (111167328), FMO4 (111167331), FMO5 (111171044), 111180129, 111167318.
- Cysteamine => Hypotaurine. Cysteamine + Oxygen <=> Hypotaurine (R02467, EC 1.13.11.19). Catalysed by cysteamine dioxygenase: ADO (111167611).

## Compounds on the reference map, across all species
Pyruvate; Acetyl-CoA; L-Glutamate; 2-Oxoglutarate; Acetate; L-Alanine; Acetaldehyde; Sulfite; L-Cysteine; Acetyl phosphate; Taurine; L-Cysteate; Hypotaurine; Sulfoacetaldehyde; 3-Sulfino-L-alanine; Cysteamine; Taurocyamine; N-Phosphotaurocyamine; Taurocholate; 2-Hydroxyethanesulfonate; 5-L-Glutamyl-taurine; Aminoacetaldehyde; Sulfoacetate; Sulfoacetyl-CoA

## Related pathways
- Cysteine and methionine metabolism; Glutathione metabolism; Pyruvate metabolism; Sulfur metabolism
